Organism: Lolium perenne
Source: MapMan bin assignment (PLAZA 5.0)

Component alpha (2):
V3.Lp_chr1_0G16530, V3.Lp_chr4_0G16402

Component beta (1):
V3.Lp_chr7_0.1G6094

MapMan bin: RNA biosynthesis > RNA polymerase II-dependent transcription > transcription initiation > TATA box-binding protein (TBP) regulation > NC2 regulator heterodimer
Identifier: 15.3.3.6.1
Parent bin: RNA biosynthesis > RNA polymerase II-dependent transcription > transcription initiation > TATA box-binding protein (TBP) regulation
Child terms with annotated genes: RNA biosynthesis > RNA polymerase II-dependent transcription > transcription initiation > TATA box-binding protein (TBP) regulation > NC2 regulator heterodimer > component alpha (2); RNA biosynthesis > RNA polymerase II-dependent transcription > transcription initiation > TATA box-binding protein (TBP) regulation > NC2 regulator heterodimer > component beta (1)
